Organism: Helianthus annuus
Source: MapMan bin assignment (PLAZA 5.0)

Genes assigned to this bin (11):
HanXRQChr07g0192571, HanXRQChr17g0549881, HanXRQChr07g0196251, HanXRQChr03g0085501, HanXRQChr17g0535491, HanXRQChr10g0308081, HanXRQChr14g0442111, HanXRQChr15g0463561, HanXRQChr06g0166291, HanXRQChr10g0304321, HanXRQChr05g0142371

MapMan bin: Solute transport > carrier-mediated transport > CPA superfamily > CPA-2 family > proton:monovalent cation antiporter (CHX)
Identifier: 24.2.8.2.1
Parent bin: Solute transport > carrier-mediated transport > CPA superfamily > CPA-2 family
